L-methionine biosynthesis via salvage pathway in Thermomonas hydrothermalis

Class: Amino-acid biosynthesis. Proteins placed by automatic annotation (unreviewed entries).

Sub-pathway: L-methionine from S-methyl-5-thio-alpha-D-ribose 1-phosphate
Step 1 of 6: S-methyl-5-thioribose-1-phosphate isomerase (EC 5.3.1.23). Genes: mtnA (SAMN02745204_00260, A0A1M4SSP1)
  5-(methylsulfanyl)-alpha-D-ribose 1-phosphate = 5-(methylsulfanyl)-D-ribulose 1-phosphate [RHEA:19989]
  5-deoxy-alpha-D-ribose 1-phosphate = 5-deoxy-D-ribulose 1-phosphate [RHEA:61296]
Step 2 of 6: methylthioribulose 1-phosphate dehydratase (EC 4.2.1.109). Genes: mtnB (SAMN02745204_02221, A0A1M5AJ02)
  5-(methylsulfanyl)-D-ribulose 1-phosphate = 5-methylsulfanyl-2,3-dioxopentyl phosphate + H2O [RHEA:15549]
Step 3 of 6: acireductone synthase (EC 3.1.3.77). Genes: mtnC (SAMN02745204_02223, A0A1M5AJ72)
  5-methylsulfanyl-2,3-dioxopentyl phosphate + H2O = 1,2-dihydroxy-5-(methylsulfanyl)pent-1-en-3-one + phosphate [RHEA:21700]
Step 5 of 6: acireductone dioxygenase (Fe(2+)-requiring) (EC 1.13.11.54); acireductone dioxygenase (Ni(2+)-requiring) (EC 1.13.11.53). Genes: mtnD (SAMN02745204_02222, A0A1M5AIV4)
  1,2-dihydroxy-5-(methylsulfanyl)pent-1-en-3-one + O2 = 4-methylsulfanyl-2-oxobutanoate + formate + 2 H(+) [RHEA:24504]
  1,2-dihydroxy-5-(methylsulfanyl)pent-1-en-3-one + O2 = 3-(methylsulfanyl)propanoate + CO + formate + 2 H(+) [RHEA:14161]
